L-threonine biosynthesis in Flavobacterium defluvii

Class: Amino-acid biosynthesis. Proteins placed by automatic annotation (unreviewed entries).

Sub-pathway: L-threonine from L-aspartate
Step 1 of 5: aspartate kinase (EC 2.7.2.4). Genes: SAMN05443663_103503 (A0A1M5LZD1)
  L-aspartate + ATP = 4-phospho-L-aspartate + ADP [RHEA:23776]
Step 1 of 5: aspartate kinase (EC 2.7.2.4); homoserine dehydrogenase (EC 1.1.1.3). Genes: SAMN05443663_101430 (A0A1M5FCJ4), SAMN05443663_102189 (A0A1M5HXX1)
  L-aspartate + ATP = 4-phospho-L-aspartate + ADP [RHEA:23776]
  L-homoserine + NAD(+) = L-aspartate 4-semialdehyde + NADH + H(+) [RHEA:15757]
  L-homoserine + NADP(+) = L-aspartate 4-semialdehyde + NADPH + H(+) [RHEA:15761]
Step 2 of 5: aspartate-semialdehyde dehydrogenase (EC 1.2.1.11). Genes: asd (SAMN05443663_101610, A0A1M5FUE8)
  L-aspartate 4-semialdehyde + phosphate + NADP(+) = 4-phospho-L-aspartate + NADPH + H(+) [RHEA:24284]
Step 3 of 5: homoserine dehydrogenase (EC 1.1.1.3). Genes: SAMN05443663_101434 (A0A1M5FCS5)
  L-homoserine + NADP(+) = L-aspartate 4-semialdehyde + NADPH + H(+) [RHEA:15761]
Step 4 of 5: homoserine kinase (EC 2.7.1.39). Genes: thrB (SAMN05443663_102188, A0A1M5HXT8)
  L-homoserine + ATP = O-phospho-L-homoserine + ADP + H(+) [RHEA:13985]
Step 5 of 5: threonine synthase (EC 4.2.3.1). Genes: SAMN05443663_102187 (A0A1M5HXQ1)
  O-phospho-L-homoserine + H2O = L-threonine + phosphate [RHEA:10840]
